Fe(III)-reduction and Fe(II) transport

Organism: Brachypodium distachyon
Source: BrachyCyc Gramene table (computationally predicted pathway/genome database)

Identifier: PWY-5934
Synonyms: Fe(III)-reduction; Fe(II) transport; Fe(III)-chelation and Fe(II) transport; strategy I iron uptake
Pathway class: Iron Metabolism
Evidence in the reference record: experimental
References: PMID 10067892, 11389759, 12084823

Summary (from the reference record of this pathway):
Iron deficiency effects all aspects of plant development especially photosynthesis, respiration, and growth processes. Though abundant in soil iron is frequently in an insoluble form and consequently plants have evolved several tightly regulated strategies to absorb this vital micronutrient. Chelation of Fe3+ by secreted molecules from the plant roots is one such strategy [PMID 17449639]. Under low Fe conditions an iron chelate reductase is induced wich reduce the Fe3+ to Fe2+. This is then taken into the plant by Fe-regulated transporters in the roots, this mechanism is wide spread in non graminaceous plants.

Reactions in order:
1. 2 siderophore-bound Fe(III) + NADH => 2 siderophore-bound Fe(II) + NAD+ + H+ (EC 1.16.1.7; FERRIC-CHELATE-REDUCTASE-RXN)
   enzyme: ORF, encoded by BRADI3G34910, BRADI5G16740, BRADI3G30270
   enzyme: FAD binding, encoded by BRADI5G11147, BRADI5G19150
   enzyme: G-protein coupled receptor activity, encoded by BRADI3G50010
2. a siderophore-bound Fe(II) + H+ => a siderophore + Fe2+ (RXN-14960; spontaneous)
3. 2 Fe2+ [out] => 2 Fe2+ [in] (TRANS-RXN-171; location: extracellular space to cytosol)
   no enzyme is linked to this step in the database

Genes (6): BRADI3G34910, BRADI5G16740, BRADI5G11147, BRADI3G50010, BRADI5G19150, BRADI3G30270
